RNA biosynthesis > transcriptional regulation > transcription factor (PLATZ)
Oryza sativa ssp. japonica, MapMan bin assignment (PLAZA 5.0)

Identifier: 15.5.41
Parent bin: RNA biosynthesis > transcriptional regulation

Genes assigned to this bin (13):
LOC4349481, LOC136351943, LOC4328449, LOC4336825, Os11g0428700, LOC4328522, LOC4323972, LOC4330385, LOC4323973, LOC4346322, LOC9268257, LOC107276618, LOC4341780
